PpGpp biosynthesis in Vibrio tetraodonis subsp. pristinus

Class: Purine metabolism. Proteins placed by automatic annotation (unreviewed entries).

Sub-pathway: ppGpp from GDP
Step 1 of 1: guanosine-3',5'-bis(diphosphate) 3'-diphosphatase (EC 3.1.7.2). Genes: spoT (GTG28_16360, A0A6L8LXE8)
  guanosine 3',5'-bis(diphosphate) + H2O = GDP + diphosphate + H(+) [RHEA:14253]

Sub-pathway: ppGpp from GTP
Step 2 of 2: guanosine-5'-triphosphate,3'-diphosphate diphosphatase (EC 3.6.1.40). Genes: gppA (GTG28_18885, A0A6L8LYS3)
  guanosine 3'-diphosphate 5'-triphosphate + H2O = guanosine 3',5'-bis(diphosphate) + phosphate + H(+) [RHEA:13073]
